2041036.3 (emmamglass/ProbioticsAndWomensHealth), a genome-scale metabolic model of Corynebacterium gottingense: subsystems with one or two reactions
The model file names no subsystems; reactions are grouped by the subsystem or pathway that their identifiers have in BiGG, VMH, KEGG or MetaCyc, so a group may be only a fragment of its pathway.
The model names genes by KEGG entries, such as kos:KORDIASMS9_03088. These are probably homologs, not this organism's own genes.

pyruvate fermentation to acetate and lactate I
1. Pyruvate Dehydrogenase (rxn30418_c), EC 1.2.1.-, 1.2.1.M10, 1.2.4.1
   CoA + Pyruvate + NAD <=> CO2 + Acetyl-CoA + NADH  (cytosol)
   Genes: kos:KORDIASMS9_03088 or lbl:LBL_1389 or cii:CIMIT_01195 or ehr:EHR_12850 or lil:LA_2115 or cii:CIMIT_08605 or cthm:CFE_2278

superpathway of cytosolic glycolysis (plants), pyruvate dehydrogenase and TCA cycle
1. 2-Oxoglutarate dehydrogenase complex (rxn17745_c), EC 1.2.1.M9, 1.2.4.2, 1.8.1.4
   2-Oxoglutarate + NAD + CoA <=> Succinyl-CoA + NADH + CO2  (cytosol)
   Genes: kos:KORDIASMS9_03088 or lbl:LBL_1389 or cii:CIMIT_01195 or ehr:EHR_12850 or lil:LA_2115 or cii:CIMIT_08370 or cgl:NCgl1084 or cthm:CFE_2278

Carbon fixation in photosynthetic organisms
1. Transketolase, Putative (rxn31366_c), EC 2.2.1.1
   D-fructose-6-phosphate + Glyceraldehyde3-phosphate <=> D-Xylulose5-phosphate + D-Erythrose4-phosphate  (cytosol)
   Genes: apv:Apar_0129 or cii:CIMIT_06650
2. Sedoheptulose 1,7-Bisphosphate D-Glyceraldehyde-3-Phosphate-Lyase (rxn31868_c), EC 4.1.2.-, 4.1.2.13
   Glycerone-phosphate + D-Erythrose4-phosphate <=> Sedoheptulose 1,7-bisphosphate  (cytosol)
   Genes: cii:CIMIT_10555

Metabolism of xenobiotics by cytochrome P450
1. Trichloroethanol:NAD+ oxidoreductase (rxn32682_c), EC 1.1.1.1
   Chloral hydrate + NADH + H+ <=> Trichloroethanol + H2O + NAD  (cytosol)
   Genes: nmg:Nmag_3786 or cgv:CGLAU_11110 or msg:MSMEI_6651 or ret:RHE_CH00460 or std:SPPN_10495

Retinol metabolism
1. Retinol Dehydrogenase (rxn32074_c), EC 1.1.1.1, 1.1.1.105
   Retinol + NAD <=> Retinal + NADH + H+  (cytosol)
   Genes: nmg:Nmag_3786 or cgv:CGLAU_11110 or msg:MSMEI_6651 or ret:RHE_CH00460 or std:SPPN_10495

Styrene degradation
1. Acrylamidase (rxn38278_c), EC 3.5.1.4
   Acrylamide + H2O => Acrylate + NH3  (cytosol)
   Genes: cii:CIMIT_07720 or lagg:B0E33_10030

acetyl-CoA fermentation to butanoate II
1. (S)-3-Hydroxybutanoyl-CoA:NADP+ oxidoreductase (rxn03861_c), EC 1.1.1.157, 1.1.1.36
   3-Hydroxybutanoyl-CoA + NADP <=> Acetoacetyl-CoA + NADPH + H+  (cytosol)
   Genes: cua:CU7111_0577

Phosphonate and phosphinate metabolism
1. acetyl-CoA:demethylphosphinothricin N-acetyltransferase (rxn14043_c), EC 2.3.1.-, 2.3.1.183
   Demethylphosphinothricin + Acetyl-CoA <=> N-Adpt + CoA + H+  (cytosol)
   Genes: mmw:Mmwyl1_0488

D-Alanine metabolism
1. ALAR (rxn38030_c), EC 5.1.1.1
   L-Alanine <=> D-Alanine  (cytosol)
   Genes: rrs:RoseRS_2559 or cii:CIMIT_02165 or caz:CARG_08065
2. ALAALAr (rxn38070_c), EC 6.3.2.4
   ATP + 2 D-Alanine => ADP + Phosphate + H+ + Ala-Ala  (cytosol)
   Genes: cii:CIMIT_05450

Aminoacyl-tRNA biosynthesis
1. Glu-Trna(Gln):L-Glutamine Amido-Ligase(Adp-Forming) (rxn10534_c), EC 6.3.5.7
   Glu-tRNA(Gln) + H2O + ATP + L-Glutamine <=> Gln-tRNA(Gln) + ADP + Phosphate + L-Glutamate + H+  (cytosol)
   Genes: cii:CIMIT_05225 or cii:CIMIT_05200 or cii:CIMIT_05205
2. Asp-tRNA(Asn):L-glutamine amido-ligase (ADP-forming) (rxn11595_c), EC 6.3.5.6
   Asn-tRNA(Asn) + ADP + Phosphate + L-Glutamate + 2 H+ <=> Asp-tRNA(Asn) + H2O + ATP + L-Glutamine  (cytosol)
   Genes: cii:CIMIT_05225 or cii:CIMIT_05200 or cii:CIMIT_05205

Synthesis and degradation of ketone bodies
1. Succinyl-Coa:Acetoacetate Coa-Transferase (rxn00290_c), EC 2.8.3.5
   Acetoacetate + Succinyl-CoA <=> Succinate + Acetoacetyl-CoA  (cytosol)
   Genes: cii:CIMIT_11065 or cii:CIMIT_11070

Ether lipid metabolism
1. Plasmenylethanolamine ethanolamine phosphohydrolase (rxn31520_c), EC 3.1.4.3
   Plasmenylethanolamine + H2O <=> 1-Alkenyl-2-acylglycerol + H+ + Phosphoethanolamine  (cytosol)
   Genes: csx:CSING_10210
2. R07385 (rxn33140_c), EC 3.1.4.4
   H2O + Plasmenylethanolamine <=> 2-Acyl-1-(1-alkenyl)-sn-glycero-3-phosphate + H+ + Aminoethanol  (cytosol)
   Genes: byi:BYI23_B000170

glycerol degradation V
1. Phosphoenolpyruvate:glycerone phosphotransferase (rxn00745_c), EC 2.7.1.121
   Phosphoenolpyruvate + Glycerone => Pyruvate + Glycerone-phosphate  (cytosol)
   Genes: tpro:Ga0080559_TMP3676 or csp:WM42_2512

Inositol phosphate metabolism
1. 1D-myo-Inositol 1-phosphate phosphohydrolase (rxn30897_c), EC 3.1.3.25
   Inositol 1-phosphate + H2O => L-Inositol + Phosphate  (cytosol)
   Genes: cii:CIMIT_07935 or cii:CIMIT_07175
2. 1D-myo-Inositol 4-phosphate phosphohydrolase (rxn28169_c), EC 3.1.3.25
   Inositol 4-phosphate + H2O => Phosphate + L-Inositol  (cytosol)
   Genes: cii:CIMIT_07935 or cii:CIMIT_07175

Lipoic acid metabolism
1. octanoyl-[acp]:protein N6-octanoyltransferase (rxn07580_c), EC 2.3.1.181
   Apoprotein + Octanoyl-ACP <=> Protein N6-(octanoyl)lysine + ACP + H+  (cytosol)
   Genes: cii:CIMIT_08390

Phenylpropanoid biosynthesis
1. Beta-D-Glucosyl-2-Coumarinate Glucohydrolase (rxn33569_c), EC 3.2.1.21
   beta-D-Glucosyl-2-coumarinate + H2O <=> beta-D-Glucose + 2-Coumarinate  (cytosol)
   Genes: mfol:DXT68_14260 or lxy:O159_27230

molybdenum cofactor biosynthesis
1. ATP:molybdopterin adenylyltransferase (rxn16574_c), EC 2.7.7.75
   Molybdopterin + ATP <=> 5'-O-{[({[(5aR,8R,9aR)-2-amino-4-oxo-6-sulfanyl-7-sulfido-3,5,5a,8,9a,10-hexahydro-4H-pyrano[3,2-g]pteridin-8-yl]methoxy}phosphinato)oxy]phosphinato}adenosine + PPi  (cytosol)
   Genes: mhd:Marky_0063
2. Adenylyl-Molybdopterin:Molybdate Molybdate Transferase (Amp-Forming) (rxn16583_c), EC 2.10.1.1
   Molybdate + 5'-O-{[({[(5aR,8R,9aR)-2-amino-4-oxo-6-sulfanyl-7-sulfido-3,5,5a,8,9a,10-hexahydro-4H-pyrano[3,2-g]pteridin-8-yl]methoxy}phosphinato)oxy]phosphinato}adenosine + H+ <=> Mo-molybdopterin + H2O + AMP  (cytosol)
   Genes: cii:CIMIT_04970 or dpc:A6048_01075 or cii:CIMIT_03575 or iva:Isova_2221 or lxl:KDY119_02433 or cii:CIMIT_04925 or aai:AARI_04680

Carbon fixation pathways in prokaryotes
1. Propanoyl-Coa:Nadp+ 2-Oxidoreductase, Nucleus (rxn35427_c), EC 1.3.1.-, 1.3.1.84
   NADP + Propionyl-CoA <=> Acrylyl-CoA + NADPH + H+  (cytosol)
   Genes: cii:CIMIT_11935

N-Glycan biosynthesis
1. GDPmannose:dolichyl-phosphate O-beta-D-mannosyltransferase (rxn05918_c), EC 2.4.1.83
   GDP-mannose + Dolichyl phosphate + H+ <=> Dolichyl phosphate D-mannose + GDP  (cytosol)
   Genes: mba:Mbar_A1132 or chq:AQ619_17110 or wma:WM2015_1421 or pbu:L21SP3_00693 or cii:CIMIT_06275

Biosynthesis of ansamycins
1. 1-deoxy-1-imino-D-erythrose 4-phosphate synthase (rxn38499_c), EC 2.2.1.1
   Aminofructose 6-phosphate + ribose-5-phosphate <=> Iminoerythrose 4-phosphate + Sedoheptulose7-phosphate  (cytosol)
   Genes: apv:Apar_0129 or cii:CIMIT_06650

Taurine and hypotaurine metabolism
1. Acetyl-Coa:Phosphate Acetyltransferase (rxn34298_c), EC 2.3.1.8
   Phosphate + Acetyl-CoA <=> Acetylphosphate + CoA  (cytosol)
   Genes: cii:CIMIT_10510
2. Acetate Kinase (Ec:2.7.2.1) (rxn34299_c), EC 2.7.2.15
   ATP + Acetate <=> ADP + Acetylphosphate  (cytosol)
   Genes: cii:CIMIT_10505

Ethylbenzene degradation
1. R05506 (rxn33363_c), EC 2.3.1.-, 2.3.1.16
   Benzoyl acetyl-CoA + CoA <=> Benzoyl-CoA + Acetyl-CoA  (cytosol)
   Genes: cef:CE0673

citrate lyase activation
1. Atp:3'-Dephospho-Coa 5-Triphosphoribosyltransferase (rxn09320_c), EC 2.4.2.52, 2.7.8.25
   ATP + Dephospho-CoA <=> 2'-(5''-triphosphoribosyl)-3'-dephospho-CoA + Adenine  (cytosol)
   Genes: auh:AWM75_07060

methanol oxidation to carbon dioxide
1. S-(Hydroxymethyl)Mycothiol:Nad+ Oxidoreductase (rxn15991_c), EC 1.1.1.306
   (1S,2R,3R,4S,5S,6R)-2,3,4,5,6-pentahydroxycyclohexyl 2-{[N-acetyl-S-(hydroxymethyl)-L-cysteinyl]amino}-2-deoxy-alpha-D-glucopyranoside + NAD <=> S-Formylmycothiol + NADH + H+  (cytosol)
   Genes: bfa:Bfae_21860 or cii:CIMIT_01115

beta-Alanine metabolism
1. Pantoate:Beta-Alanine Ligase (Amp-Forming) (rxn35352_c), EC 6.3.2.1
   beta-Alanine + ATP + Pantoate => PAN + PPi + AMP + 2 H+  (cytosol)
   Genes: cii:CIMIT_10245 or cii:CIMIT_10595
2. 3-Hydroxypropionyl-CoA hydro-lyase (rxn32064_c), EC 4.2.1.116, 4.2.1.17
   3-Hydroxypropanoyl-CoA <=> H2O + Acrylyl-CoA  (cytosol)
   Genes: dex:HWD60_13890 or cii:CIMIT_03710

cyanate degradation
1. Carbonic acid hydro-lyase (rxn37640_c), EC 4.2.1.1
   H+ + H2CO3 <=> H2O + CO2  (cytosol)
   Genes: cgv:CGLAU_10665 or mrm:A7982_13556 or acta:C1701_21735 or sur:STAUR_2177

Butirosin and neomycin biosynthesis
1. FMN reductase (rxn13939_c), EC 1.5.1.-, 1.5.1.29, 1.5.1.38
   NADPH + FMN + H+ <=> NADP + FMNH2  (cytosol)
   Genes: cii:CIMIT_06925 or cdz:CD31A_0259

fatty acid beta-oxidation II (peroxisome)
1. Acyl-Coa Oxidase (rxn35693_c), EC 1.3.3.6
   O2 + Hexanoyl-CoA => (2E)-Hexenoyl-CoA + H2O2  (cytosol)
   Genes: fnu:FN1424

Dioxin degradation
1. Salicylate Nadh Oxygen Oxidoreductase 1 Hydroxylating Decarboxylating (rxn31404_c), EC 1.14.13.1
   SALC + NADH + O2 + 2 H+ => Catechol + H2O + NAD + CO2  (cytosol)
   Genes: clw:CLAC_01260

Polycyclic aromatic hydrocarbon degradation
1. 1-Hydroxy-2-Naphthoate,Nadh:Oxygen Oxidoreductase (2-Hydroxylating, Decarboxylating) (rxn03906_c), EC 1.14.13.1, 1.14.13.135
   1-Hydroxy-2-naphthoate + NADH + O2 + 2 H+ => 1,2-Naphthalenediol + H2O + NAD + CO2  (cytosol)
   Genes: clw:CLAC_01260

Penicillin and cephalosporin biosynthesis
1. Penicillin amidohydrolase (rxn06112_c), EC 3.5.1.11
   Penam + H2O <=> 6-Aminopenicillanate + Carboxylic acid  (cytosol)
   Genes: psuu:Psuf_084930

Isoflavonoid biosynthesis
1. 2',7-dihydroxy-4',5'-methylenedioxyisoflavone reductase (rxn38372_c), EC 1.3.1.45
   Vestitone + NADP <=> 2'-Hydroformononetin + NADPH + 2 H+  (cytosol)
   Genes: cted:CTEST_10935

unsaturated, even numbered fatty acid beta-oxidation
1. Atech2 (rxn32636_c), EC 4.2.1.119, 4.2.1.17, 4.2.1.55
   3-Hydroxybutanoyl-CoA <=> H2O + Crotonyl-CoA  (cytosol)
   Genes: dex:HWD60_13890 or cii:CIMIT_03710

Bisphenol degradation
1. 4-Hydroxyacetophenone Monooxygenase (rxn17099_c), EC 1.14.13.84
   4'-Hydroxyacetophenone + NADPH + O2 => 4-Hydroxyphenylacetate + H2O + NADP  (cytosol)
   Genes: dih:G7047_24405

Biosynthesis of siderophore group nonribosomal peptides
1. (2S,3S)-2,3-dihydro-2,3-dihydroxybenzoate:NAD+ oxidoreductase (rxn38076_c), EC 1.3.1.28
   2,3-Dihydroxy-2,3-dihydrobenzoate + NAD => 2,3-Dihydroxybenzoate + NADH + H+  (cytosol)
   Genes: strt:A8713_24040

Glycosphingolipid biosynthesis - ganglio series
1. N-Acetyl-D-galactosaminyl-(N-acetylneuraminyl)-D-galactosyl-D- glucosylceramide N-acetylhexosaminohydrolase (rxn15478_c), EC 3.2.1.52
   GM2 + H2O <=> N-Acetyl-beta-D-galactosamine + GM3  (cytosol)
   Genes: sgw:D7D53_08765

Steroid degradation
1. Androsta-1,4-Diene-3,17-Dione,Nadh:Oxygen Oxidoreductase (9Alpha-Hydroxylating) (rxn16701_c), EC 1.14.13.142
   1,4-Androstadiene-3,17-dione + NADH + O2 + H+ => 9alpha-Hydroxyandrosta-1,4-diene-3,17-dione + H2O + NAD  (cytosol)
   Genes: rrt:4535765_04385

Caprolactam degradation
1. N-cyclohexylformamide hydro-lyase (rxn04023_c), EC 4.2.1.103
   N-Cyclohexylformamide + H+ <=> Cyclohexyl isocyanide + H2O  (cytosol)
   Genes: svl:Strvi_4218

enterobacterial common antigen biosynthesis
1. Udp-N-Acetyl-D-Glucosamine:Undecaprenyl-Phosphate N-Acetyl-D-Glucosamine Phosphotransferase (rxn08040_c), EC 2.7.8.33
   UDP-N-acetylglucosamine + Undecaprenylphosphate <=> Undecaprenyl diphospho N-acetyl-glucosamine + UMP  (cytosol)
   Genes: cii:CIMIT_05005

superpathway of seleno-compound metabolism
1. O3-Acetyl-L-serine acetate-lyase (adding hydrogen sulfide) (rxn35480_c), EC 2.5.1.47
   O-Acetyl-L-serine + Selenide <=> Acetate + Selenocysteine  (cytosol)
   Genes: cii:CIMIT_09815

Sphingolipid metabolism
1. Sulfatide sulfohydrolase (rxn06798_c), EC 3.1.6.1, 3.1.6.8
   Sulfatide + H2O <=> Cerebroside + Sulfate + H+  (cytosol)
   Genes: vir:X953_15095

Steroid hormone biosynthesis
1. Estrone 3-sulfate sulfohydrolase (rxn02798_c), EC 3.1.6.1, 3.1.6.2
   Estrone 3-sulfate + H2O => Estrone + Sulfate + H+  (cytosol)
   Genes: vir:X953_15095

capsaicin biosynthesis
1. RXN-8926 (rxn25238_c)
   Isobutyryl-CoA + 3 H2O + H+ + 2 Malonyl-acyl-carrierprotein- <=> (E)-8-methyl-6-nonenoate + 4 O2 + CoA + 2 ACP  (cytosol)
2. rxn41088_c
   9 NADPH + 8 H+ + Isobutyryl-CoA + 2 Malonyl-acyl-carrierprotein- <=> 5 H2O + 9 NADP + CoA + 2 ACP + (E)-8-methyl-6-nonenoate  (cytosol)

L-methionine biosynthesis IV (archaea)
1. rxn41427_c, EC 2.8.1.m
   2 Reduced-ferredoxins + 3 H+ + H2S + L-Aspartate4-semialdehyde <=> 2 Oxidized-ferredoxins + H2O + Homocysteine  (cytosol)

rubber biosynthesis
1. Farnesyl Diphosphate:Isopentenyl Diphosphate Farnesyl Cistransferase (rxn03843_c), EC 2.5.1.-
   Isopentenyldiphosphate + Farnesyldiphosphate => trans,trans,cis-Geranylgeranyl diphosphate + PPi + H+  (cytosol)

L-lysine biosynthesis I
1. L-Aspartate-4-Semialdehyde Hydro-Lyase (Adding Pyruvate And Cyclizing) (rxn01644_c), EC 4.2.1.52
   Pyruvate + L-Aspartate4-semialdehyde => Dihydrodipicolinate + 2 H2O + H+  (cytosol)

nitrate reduction I (denitrification)
1. nitrate transport in via nitrite antiport (rxn10177_c)
   Nitrate [extracellular] + Nitrite [extracellular] <=> Nitrate [cytosol] + Nitrite [cytosol]

Monoterpenoid biosynthesis
1. Geranyl-Diphosphate Diphosphate-Lyase [Cyclizing, (-)-Endo-Fenchol-Forming] (rxn01467_c), EC 4.2.3.10
   H2O + Geranyldiphosphate <=> Fenchyl alcohol + PPi + H+  (cytosol)

poly(ribitol phosphate) wall teichoic acid biosynthesis I (B. subtilis)
1. Udp-N-Acetyl-D-Mannosamine:N-Acetyl-Beta-D-Glucosaminyldiphosphoundecaprenol Beta-1,4-N-Acetylmannosaminyltransferase (rxn03852_c), EC 2.4.1.187
   Undecaprenyl diphospho N-acetyl-glucosamine + UDP-N-acetyl-D-mannosamine <=> N-Acetyl-beta-D-mannosaminyl-1,4-N-acetyl-D- glucosaminyldiphosphoundecaprenol + UDP  (cytosol)

oleoresin monoterpene volatiles biosynthesis
1. (-)-Beta-Phellandrene Synthase (rxn24055_c), EC 4.2.3.52
   Geranyldiphosphate => (-)-beta-Phellandrene + PPi + H+  (cytosol)

nitrogen fixation I (ferredoxin)
1. NITROGENASE-RXN (rxn20289_c), EC 1.18.6.1
   16 H2O + 16 ATP + N2 + 8 Reduced-ferredoxins <=> 16 ADP + 16 Phosphate + 2 NH3 + 6 H+ + H2 + 8 Oxidized-ferredoxins  (cytosol)

iron reduction and absorption
1. RXN-9458.ce (rxn25583_c)
   2 Fe2+ [extracellular] <=> 2 Fe2+ [cytosol]

9-decynoate biosynthesis
1. acyl-[acyl-carrier-protein] synthetase  (n-C10:0) (rxn08021_c), EC 6.2.1.20
   Decanoate + ATP + ACP <=> PPi + AMP + H+ + Decanoyl-ACP  (cytosol)

hydrogen production I
1. bifurcating [FeFe] hydrogenase (rxn22535_c), EC 1.12.1.4
   NAD + 2 H2 + 2 Oxidized-ferredoxins <=> NADH + 3 H+ + 2 Reduced-ferredoxins  (cytosol)